Organism: Faecalibacillus faecis. Proteins placed by automatic annotation (unreviewed entries).

Sub-pathway: formate from pyruvate
Step 1 of 1: formate C-acetyltransferase (EC 2.3.1.54). Genes: pflB (C7U55_05785, A0A2T3FZU6)
  formate + acetyl-CoA = pyruvate + CoA [RHEA:11844]

Pathway: pyruvate fermentation (fermentation) in Faecalibacillus faecis.
